Organism: Triticum aestivum
Source: MapMan bin assignment (PLAZA 5.0) (part 2 of 3)

Carrier-mediated, continued:
LOC123112265, LOC123069629, LOC123107751, LOC123075613, TraesCS2A03G0710000, TraesCS6A03G0248700, TraesCS2D03G0284700, LOC123065698, LOC123099124, LOC123131547, LOC123151135, LOC123046069, LOC123156556, LOC123189628, LOC123190222, LOC123103105, LOC123060852, LOC123077994, LOC123124036, TraesCS5D03G0344400, LOC123136818, TraesCS2D03G0808700, LOC123140848, LOC123068792, LOC123162492,
LOC123069146, TraesCS5B03G0765800, LOC123132609, LOC123096356, LOC123130881, LOC123136614, LOC123183177, LOC123093343, LOC123087371, LOC123093928, LOC123079278, LOC123134289, LOC123185886, LOC123188711, LOC123145678, LOC123059099, LOC123159323, LOC123091387, LOC123049473, LOC123119041, LOC123158105, LOC123147523, LOC123180670, LOC123045921, LOC123189629,
LOC123092635, LOC123084958, LOC123161451, LOC123090894, TraesCS6B03G0128800, LOC123142936, LOC123110601, LOC123166206, LOC123162511, LOC123121110, LOC123142847, LOC123176319, LOC123189725, LOC123092449, LOC123113477, LOC123169459, LOC123066588, LOC123167850, LOC123089306, LOC123071036, LOC123189698, LOC123080186, LOC123123001, LOC123076026, LOC123065334,
LOC123061291, LOC123150018, LOC123103841, LOC123049645, LOC123106843, LOC123102681, LOC123120438, LOC123047582, LOC123119294, LOC123075561, LOC123165945, LOC123081780, LOC123100372, LOC123144899, LOC123135114, LOC123093962, LOC123090766, LOC123137665, LOC123135744, LOC123111156, LOC123122855, LOC123085231, LOC123165182, LOC123092660, LOC123152461,
LOC123069498, LOC123053151, LOC123046180, TraesCS1B03G0619300, LOC123103428, LOC123119306, LOC123062410, LOC123068342, LOC123167888, LOC123190022, LOC123098144, LOC123188119, LOC123093983, LOC123150976, TraesCS3A03G0180300, LOC123140871, LOC123103820, LOC123110980, LOC123117820, LOC123062748, LOC123116231, LOC123154828, TraesCS4B03G0702700, LOC123188686, LOC123133286,
LOC123096563, TraesCS2B03G0011300, LOC123142462, LOC123191210, LOC123117718, LOC123162100, LOC123130815, LOC123167984, LOC123123172, LOC123103104, LOC123110027, LOC123089909, LOC123137824, LOC123053110, LOC123130038, LOC123138918, LOC123045169, TraesCS6A03G0074400, LOC123188911, LOC123187974, LOC123086916, LOC123114658, LOC123096558, LOC123040877, LOC123080289,
TraesCS4A03G0319600, LOC123098591, LOC123102868, LOC123168726, LOC123134964, LOC123148631, LOC123096878, LOC123106053, LOC123045316, LOC123114211, LOC123131374, TraesCS2B03G0141200, LOC123181454, LOC123042035, LOC123189059, LOC123168350, LOC123163101, LOC123142289, LOC123157413, TraesCS6D03G0841800, LOC123098495, LOC123129067, LOC123079560, LOC123141591, TraesCS6A03G0852900,
LOC123098240, TraesCS2A03G1336600, LOC123079913, TraesCS5D03G0442400, LOC123092909, LOC123181001, LOC123146973, LOC123123630, LOC123064384, LOC543130, LOC123083122, LOC123180064, LOC123096070, LOC123090938, LOC123093362, LOC123042972, LOC123169854, LOC123080015, LOC123077013, TraesCS5D03G1139200, LOC123112267, LOC123168490, LOC123110573, LOC123103907, LOC123127671,
LOC123140687, LOC123070080, LOC123127367, LOC123144998, LOC123166619, TraesCS5B03G0516600, LOC123172659, LOC123152247, LOC123145050, LOC123188879, LOC123111848, LOC123190656, LOC123188539, LOC123120422, LOC123173108, LOC123183014, LOC123086397, LOC123102099, LOC123133501, LOC123094432, LOC123059822, LOC123092474, LOC123105898, LOC123130046, LOC123080459,
LOC123186681, LOC123107302, LOC123150590, LOC123190274, LOC123075369, LOC123189961, LOC123151505, LOC123080044, LOC123089800, LOC123074891, LOC123154853, LOC123170482, LOC123039690, LOC123043691, LOC123137373, LOC123138899, LOC123148337, LOC123048558, LOC543226, LOC123122653, LOC123071659, LOC123061260, LOC123166198, LOC123112115, LOC123117218,
LOC123130734, LOC123154578, TraesCS6B03G0103100, LOC123165319, LOC123096023, LOC123139605, LOC123089627, LOC123091972, LOC123161346, LOC123087729, LOC123096726, LOC123149977, LOC123189039, LOC123044710, LOC123111294, LOC123154877, LOC123137125, LOC123114479, LOC123093197, LOC123110597, LOC123052573, LOC123168571, LOC123150013, LOC123054176, TraesCS3A03G0902800,
LOC123078111, LOC123137237, LOC123182987, LOC123096069, LOC123119600, LOC123121384, LOC123127871, LOC123147699, LOC123128280, LOC123111475, LOC123110265, LOC123077674, LOC123053389, LOC123069290, LOC123149236, LOC123044422, LOC123157508, LOC123095709, LOC123094260, LOC123112661, LOC123124938, LOC123188463, LOC123140794, LOC123089376, LOC123129916,
LOC123080663, LOC123041330, LOC123181351, LOC606396, LOC123140136, LOC123143624, LOC123167175, LOC123051315, LOC123121298, LOC123130819, LOC123116391, LOC123095026, LOC123083341, LOC123067098, TraesCS7A03G0659300, LOC123061515, LOC123129750, LOC123144006, TraesCS6A03G0017500, LOC123069429, TraesCS7B03G1107700, LOC123115416, LOC123086393, LOC123044868, LOC123098393,
LOC123187489, LOC123110707, LOC123095718, LOC123181541, hkt2-7D, LOC123113653, LOC123091745, LOC123088160, LOC123103669, LOC123045902, LOC123098135, LOC123098161, LOC123133265, LOC123108253, LOC123064850, LOC123122227, LOC123102164, LOC123047420, LOC123186215, LOC123166399, LOC123053383, LOC123068186, LOC123071605, LOC123123450, LOC123057075,
LOC123098848, TraesCS7B03G0175800, LOC123110769, LOC123170797, LOC123069364, LOC123060806, LOC123111652, LOC123148795, LOC123043298, LOC123054838, LOC123191264, LOC123156661, LOC123157166, LOC123127694, LOC778390, LOC123054740, LOC123149602, LOC123121426, LOC123079243, LOC123039491, LOC123116115, LOC123042246, LOC123078142, LOC123190134, LOC123100066,
LOC123050100, LOC123165452, LOC123080661, LOC123187783, LOC123087355, LOC123094737, LOC123060742, LOC123049092, LOC123169158, LOC123050088, LOC123041085, LOC123086206, LOC123097216, LOC123078134, LOC123166623, LOC123119891, LOC123123533, LOC123122541, LOC123116627, TraesCS7A03G1221300, TraesCS3A03G1110300, LOC123063378, LOC123140958, LOC123055525, LOC123161801,
LOC123180741, LOC123053193, LOC123065817, LOC123165761, LOC123093123, LOC123047613, LOC543458, LOC123061768, LOC123050964, LOC123159542, LOC123053097, LOC123084686, LOC123188914, TraesCS4A03G0816800, LOC123149091, LOC123185137, LOC123063678, LOC123169283, LOC123183309, LOC123105985, LOC123134779, LOC123156211, LOC123098954, LOC123107906, LOC123071143,
LOC123181561, LOC123053956, LOC123138591, LOC123104352, LOC123159007, LOC123121605, LOC123115377, LOC123181899, LOC123182347, LOC123116491, LOC123082642, LOC123119221, LOC123170711, LOC123089522, LOC123113235, TraesCS6A03G0017600, LOC123057979, LOC123144285, LOC123106346, LOC123150591, LOC123054943, LOC123152603, LOC123152618, LOC123086584, LOC123123798,
LOC123080599, LOC123168684, TraesCS4B03G0654400, LOC123078844, LOC123117391, LOC123131143, LOC123054476, LOC123046187, LOC123171525, LOC123061855, LOC123126216, LOC123146089, LOC123106584, LOC123164361, TraesCS2B03G1297200, LOC123046508, LOC123069982, LOC123127535, LOC123093703, LOC123104461, LOC123156759, TraesCS2B03G0790000, LOC123131020, LOC123085159, LOC123069715,
LOC123180004, LOC123138248, LOC123078417, LOC123096914, LOC123066996, LOC123114598, LOC123180182, LOC123058387, TraesCS6A03G0715800, LOC123069020, LOC123128700, LOC123096729, LOC123116396, LOC123097966, LOC123072605, LOC123112058, LOC123088157, LOC123082213, LOC123190067, LOC123103493, LOC123150081, LOC123151709, LOC123045634, LOC123059913, TraesCS5A03G1216200,
LOC123083227, LOC123085162, LOC123045265, TraesCS3A03G0691000, LOC123176698, LOC123169506, LOC123167473, LOC123158908, LOC123085805, LOC123137908, LOC123050185, LOC123102292, LOC123062850, LOC123167597, LOC123114139, LOC123072827, LOC123134037, LOC123105830, LOC123119909, LOC123103649, LOC123158474, LOC123052896, LOC123123856, LOC123074689, LOC123108268,
LOC123125742, LOC123055222, LOC123169668, LOC123114140, LOC123144999, LOC123080139, LOC123068816, LOC123051400, LOC123167536, LOC123100369, LOC123165816, LOC123079915, LOC123167406, LOC123147120, LOC123121451, LOC123107450, LOC123104933, LOC123076930, LOC123054133, LOC123056152, LOC123182591, TraesCSU03G0134300, LOC123138428, LOC123091655, LOC543060,
LOC123159767, LOC123172654, LOC123183176, LOC123168107, LOC123187269, LOC123167976, LOC123136512, LOC123152636, LOC123188856, LOC123181043, LOC123086322, LOC123187838, LOC123144533, LOC123148239, LOC123054404, LOC123116786, LOC123127920, TraesCS7A03G1201700, LOC123181000, LOC123106876, LOC123092488, LOC123057579, LOC123053749, LOC123097773, LOC123072436,
LOC123087206, LOC123062328, LOC123161069, LOC123182363, LOC123169610, LOC123122155, LOC123072607, TraesCS6B03G1019000, LOC123083716, LOC123084956, LOC123132171, LOC123106259, LOC123047138, LOC101669851, LOC123150815, LOC123089550, LOC123111706, LOC123189844, LOC123079775, LOC123092784, LOC123152015, LOC123046076, LOC123165530, LOC123045129, LOC123133267,
LOC123164449, LOC123069713, LOC123048381, LOC123125094, LOC123167396, LOC123169550, LOC123080413, LOC123130441, LOC123087273, LOC123105199, LOC123151727, LOC123129231, LOC123116392, LOC123052757, TraesCS5A03G0734500, LOC123176096, LOC123148656, LOC123141823, LOC123159986, LOC123170023, LOC123044423, LOC123098193, LOC123131372, LOC123133280, LOC123079733,
LOC123137403, LOC123079920, LOC123189963, LOC123063662, LOC123186213, LOC123104901, LOC123103888, LOC123169803, LOC123190729, LOC123141137, LOC123121260, LOC123162731, LOC123190681, LOC123146070, LOC123147652, LOC123078849, LOC123049943, LOC123140033, LOC123169781, LOC123145093, LOC123062129, LOC123126557, LOC123058604, TraesCS5D03G0801100, LOC123085312,
LOC123098243, TraesCS3B03G1026800, LOC123147354, LOC123158300, LOC123187737, TraesCS7A03G0162900, LOC123049323, LOC123159622, LOC123189454, LOC123104107, LOC123054330, LOC123052439, LOC123050316, LOC123088553, LOC123043004, TraesCS7A03G0925500, LOC123142189, LOC123162841, LOC123164069, LOC123062455, LOC123158020, LOC123116311, LOC123186701, LOC123082973, LOC123104845,
LOC123044677, LOC123089372, LOC123046053, LOC123042699, LOC123133268, LOC123045878, TraesCS1D03G0510700, LOC123104790, LOC123122376, LOC123102114, LOC123068355, LOC123083083, LOC123111632, LOC123100546, LOC123060642, LOC123053483, LOC123167557, LOC123095697, LOC123184468, LOC123137306, LOC123122356, LOC123149829, LOC123122581, LOC123068784, LOC123095972,
LOC123125091, LOC123128037, LOC123184538, LOC123089227, LOC123144965, LOC123148939, LOC123049683, LOC123041931, LOC123038291, LOC123116743, LOC123099848, LOC123132582, LOC123098460, TraesCS5D03G0081100, LOC123116048, LOC123150029, LOC123059373, LOC123045277, LOC123069372, LOC123190389, LOC123108313, LOC123059467, LOC123080765, LOC123076848, LOC123104591,
LOC123071247, LOC123184414, LOC123128485, LOC123119834, LOC123136731, LOC123119768, LOC123054128, LOC123097515, LOC123136124, LOC123188410, LOC123045949, LOC123186051, LOC123189965, LOC123162138, LOC123137660, LOC123166440, LOC123078664, LOC123188613, LOC123186628, LOC123181453, LOC123143939, LOC123048522, LOC123098274, LOC123112272, LOC123052398,
LOC123140869, LOC123138969, LOC123151219, LOC123092084, LOC123128930, LOC123079965, LOC123071827, TraesCS7A03G0248800, LOC123075771, LOC123056652, LOC123074884, LOC123153920, LOC123090284, LOC123063230, LOC123061059, LOC123171303, LOC123097836, LOC123180684, LOC123148509, LOC123177414, LOC123062523, LOC123098959, LOC123103345, LOC123146088, TraesCS5D03G0384700,
LOC123185481, LOC123053446, LOC123189353, LOC123133216, LOC123139519, LOC123145155, LOC123180914, LOC123075610, LOC123188263, LOC123049873, LOC123154904, LOC123101926, LOC123092418, LOC123149334, TraesCS4B03G0399800, LOC123054898, LOC123187717, LOC123125217, LOC123189355, LOC123042896, LOC123165690, LOC123152493, LOC123143342, LOC123105631, LOC123180640,
LOC123125112, LOC123096303, LOC123099360, LOC123189007, LOC123068643, LOC123130544, LOC123145517, LOC123096900, LOC123041468, LOC123114313, TraesCS3B03G1118500, LOC123046125, LOC123041469, LOC123086976, LOC123182747, LOC123147982, LOC123156951, LOC123188189, LOC123169886, LOC123135272, LOC123060033, LOC123181499, LOC123181050, LOC123172252, TraesCS2A03G1335900,
LOC123182205, LOC123050693, LOC123120800, LOC123133781, LOC123071574, LOC123157860, LOC123080140, LOC123162063, LOC123075064, LOC123126657, LOC123124043, LOC123170501, LOC123041496, TraesCS5A03G0638100, LOC123120804, LOC123102069, LOC123144303, LOC123140832, LOC123061594, LOC123151129, LOC123070428, LOC123131999, TraesCS6D03G0602200, LOC123111827, LOC123120542,
LOC123146366, LOC123043807, LOC123050962, LOC123144126, LOC123110014, LOC123098622, LOC123104743, LOC123167982, LOC123141543, LOC123140788, LOC123116490, LOC123182965, LOC123157048, LOC123108575, LOC123156354, LOC123117030, LOC123041394, LOC123157278, LOC123152454, LOC123141750, LOC123148653, LOC123188086, LOC123076863, LOC123040177, TraesCS4A03G1025600,
LOC123090064, LOC123113037, LOC123055570, LOC123110654, LOC123048433, LOC123164860, LOC123119892, LOC123088223, LOC123166254, LOC123098961, LOC123117821, LOC123077544, LOC123112059, LOC123125407, LOC123148024, LOC123080971, LOC123088111, LOC123168583, LOC123085609, LOC123157388, LOC123101169, LOC123089431, LOC123104035, LOC123076900, LOC123051204,
LOC123047583, LOC123092880, LOC123145011, LOC123141881, LOC123156874, LOC123166954, LOC123045109, LOC123115020, LOC123090561, LOC123071996, TraesCS2A03G0856900, LOC123053733, LOC123060618, LOC123088410, LOC123149394, TraesCS7A03G1041100, LOC123047549, LOC123087158, LOC123098832, LOC123059466, TraesCS2B03G1487400, LOC123086960, LOC123168746, LOC123121243, LOC123042795,
LOC123105190, LOC123070593, LOC123124935, LOC123093579, LOC123058693, LOC123149408, LOC123079678, LOC123127433, LOC123188111, LOC123125752, TraesCS7B03G0694300, LOC123088409, LOC123054353, LOC123089866, LOC123166095, LOC123100109, LOC123089687, LOC100127077, LOC123093105, LOC123157144, LOC123187154, LOC123104379, LOC123069893, LOC100682476, LOC123050797,
LOC123054026, LOC123189289, LOC123133500, LOC123134419, LOC123104025, LOC123148176, LOC123050760, LOC123134378, LOC123069305, LOC123127998, LOC123086848, LOC123103498, LOC123127222, LOC123104752, LOC123130049, LOC123085243, LOC123099871, LOC123065587, LOC123111701, LOC123052424, LOC123105059, LOC123134457, LOC123124897, LOC123099127, LOC123150149,
LOC123065550, LOC123161489, LOC123127953, LOC123156670, LOC123154906, LOC123180084, LOC123154594, LOC123053478, LOC123190798, LOC123044967, LOC123128557, LOC123108307, LOC123144625, LOC123097943, LOC123124345, LOC123164301, LOC123071342, LOC123133266, LOC123127530, LOC123083154, LOC123180764, LOC123168067, LOC123121908, LOC123170183, LOC123077760,
LOC123091241, LOC123103924, LOC123055302, LOC123122549, LOC123138438, LOC123164868, LOC123107337, LOC123103214, LOC123167256, LOC123144784, LOC123074482, LOC123098897, LOC123185930, LOC123106494, LOC123115643, LOC123124614, LOC123146087, LOC123172402, LOC123154300, LOC123140690, LOC123049110, LOC123104036, LOC123112360, LOC123070032, LOC123091326,
LOC123145853, TraesCS5D03G0378400, LOC123065816, LOC123093351, LOC123190585, LOC123052340, LOC123159336, LOC123096009, TraesCS1D03G0510800, LOC123166850, LOC123113787, LOC123083272, LOC123091631, LOC123115949, LOC543106, LOC123161634, LOC123079555, LOC123146390, LOC123115387, LOC123125554, LOC123182182, LOC123053925, LOC123049171, LOC123063505, LOC123044479,
LOC123050684, LOC123189493, LOC123047525, LOC123060469, LOC123122668, LOC123172111, LOC123160408, LOC123054741, LOC123160366, LOC123144064, LOC123144344, LOC123072153, LOC123157823, LOC123097435, LOC123059245, LOC123138895, LOC123169476, LOC123145842, LOC123083084, LOC123124999, LOC123087984, LOC123128398, LOC123057663, LOC123082779, TraesCS3A03G0746800,
LOC123111907, LOC123071244, LOC123059950, LOC123046984, LOC123190718, LOC123119283, LOC123147483, LOC123105713, LOC123160445, TraesCS5D03G0585500, LOC123053945, LOC123074652, LOC123054063, LOC123121414, LOC123097982, LOC123189297, LOC123052442, TraesCS1A03G0529500, LOC123074624, LOC123188121, LOC123190581, LOC123154247, LOC123160885, LOC123044678, LOC123180434,
LOC123085579, LOC123120415, LOC123086672, LOC123169336, LOC123177612, LOC123058473, LOC123166524, LOC123052293, TraesCS4B03G0165800, LOC123105047, LOC123099027, LOC123162343, LOC123153263, LOC123165843, LOC123100578, LOC123103237, LOC123127907, LOC123150433, LOC123077633, LOC123066965, LOC123130045, LOC123049901, LOC123052996, TraesCS7B03G0567500, LOC123124884,
LOC123076743, LOC123063357, LOC123089305, LOC123147992, LOC123154997, LOC123165205, LOC123189835, LOC123141742, LOC123068396, LOC123105489, LOC123187606, LOC123061065, LOC123121593, LOC123133920, LOC123186895, LOC123042376, LOC123091113, LOC123186008, LOC543443, LOC123121461, LOC123116603, LOC123065040, LOC123081595, LOC123073868, LOC123163645,
LOC123041935, LOC123094617, LOC123098960, LOC123189399, LOC123137437, LOC123130088, LOC123143709, LOC123093714, LOC123119473, LOC123040149, LOC123077316, LOC123102042, LOC123159732, LOC123100295, LOC123062818, LOC123145391, LOC123148542, LOC123139606, LOC123047006, LOC123119583, LOC123119029, LOC123057943, LOC123158365, LOC123148817, LOC123168258,
LOC123058712, LOC123127656, LOC123098919, TraesCS6B03G0850300, LOC123082835, LOC123054616, LOC123043244, LOC123089343, LOC123047596, LOC123078290, LOC123159130, LOC123147318, LOC123099580, LOC542787, LOC123102727, LOC123061749, LOC123093709, TraesCS5A03G1183300, LOC123054739, TraesCS6D03G0770500, TraesCS4B03G0058300, LOC123090195, LOC123046608, LOC123157357, LOC123128918,
LOC123165619, TraesCS4A03G0556800, LOC123128206, LOC123102430, LOC123185054, LOC123106818, LOC123137072, LOC123058863, LOC123141883, LOC123121648, LOC123103886, LOC123189838, LOC123065697, TraesCS2D03G0816900, LOC123130889, LOC123111743, LOC123133886, LOC123079909, LOC123187564, LOC123092732, LOC123088109, LOC123086837, LOC123164555, LOC123054879, LOC123185549,
LOC123079810, LOC123110313, LOC123120455, LOC123167744, LOC123149160, LOC123096899, LOC123053481, LOC123119889, LOC123123915, LOC123068232, LOC123162306, LOC123142892, LOC123092845, LOC123080148, LOC123191084, LOC123104867, TraesCS1D03G0147200, LOC123044551, LOC123125598, LOC123082456, LOC123157779, LOC123094431, LOC123145506, LOC123146226, LOC123130986,
LOC123179968, TraesCS2A03G0856700, LOC123080235, LOC123148340, LOC123169281, LOC123070389, LOC123040151, LOC123097031, LOC123148777, LOC123069913, LOC123053542, LOC123187561, LOC123097451, LOC123091742, LOC123182620, LOC123167022, LOC123130039, LOC123189436, LOC123153037, LOC123080991, LOC123165366, LOC123176080, LOC123103451, LOC123170552, LOC123095780,
LOC123141267, LOC123148569, LOC123102860, LOC123160082, LOC123137849, LOC123138263, LOC123080712, LOC123051639, LOC123131309, LOC123159461, LOC123129263, LOC123090691, LOC123111896, LOC123161631, LOC123041494, LOC123079916, LOC123093710, LOC123140799, LOC123048332, LOC123102127, LOC123133104, LOC123044549, LOC123049546, LOC123098324, LOC123044974,
LOC123094426, LOC543397, LOC123105293, LOC123068311, LOC123127267, LOC123122671, LOC123097743, LOC123087271, LOC123046670, LOC123054062, LOC123159337, LOC123145831, LOC123189615, LOC123098380, LOC123099046, LOC123061263, LOC123045607, TraesCS3A03G1212800, LOC123152430, LOC123040148, LOC123176575, LOC123181034, LOC123160959, LOC123048323, LOC123092876,
LOC123108040, LOC123080795, LOC123146068, LOC123138134, LOC123061436, LOC123050592, LOC123115758, LOC123117526, LOC123145990, LOC123171300, LOC123113126, LOC123181617, LOC123084343, LOC123127872, LOC123148070, LOC123114065, LOC123171012, LOC123186240, TraesCS3A03G0166500, LOC123150724, LOC123041637, LOC123185580, TraesCS5A03G1195900, LOC123182400, LOC123169857,
LOC123180631, LOC123050186, LOC123045355, TraesCS5A03G0078500, LOC542881, LOC123046507, LOC123144431, LOC123183230, LOC123107339, LOC123153685, LOC123072140, LOC123046899, LOC123127689, LOC123158886, LOC123049302, LOC123121773, LOC123052918, LOC123041986, LOC123069077, LOC123097058, LOC123077933, LOC123083085, LOC123182086, LOC123115838, LOC123105460,
LOC123149098, LOC123055536, LOC123079600, LOC123059374, LOC123086045, LOC123130090, LOC123116494, LOC123132104, LOC123127859, LOC123145131, LOC123134453, LOC123093564, LOC123125942, LOC123128560, LOC123116256, LOC123135358, TraesCS3B03G1026500, LOC123104586, LOC123153036, LOC123153927, TraesCS7D03G1276800, LOC123154033, LOC123105633, LOC123128061, LOC123054312,
LOC123144211, LOC123095618, LOC123042037, LOC123059305, LOC123134464, LOC123126376, LOC123127778, LOC123104133, LOC123111858, LOC123082597, LOC123053787, LOC123045122, LOC123133377, LOC123101756, LOC123191170, LOC123048334, LOC123164302, LOC123047075, LOC123054342, LOC123088817, LOC123154548, LOC123095696, LOC123041910, LOC123165773, LOC123073943,
LOC123084375, TraesCS3D03G0540400, LOC123150676, LOC123136815, LOC123069440, LOC123133360, LOC123180222, LOC123162754, LOC123085515, LOC123168206, LOC123165930, LOC123111689, TraesCS3B03G0155800, LOC123113122, LOC123149223, LOC123092850, LOC123070225, LOC123041489, LOC123126231, LOC123091652, LOC123081781, LOC123091895, LOC123162554, LOC123062276, LOC123050320,
LOC123183201, LOC123069229, LOC123140689, LOC123126018, LOC123189630, TraesCS4D03G0697800, LOC123119461, LOC123115790, LOC123105567, TraesCS7D03G0975100, LOC123110859, LOC123141550, LOC123085361, LOC123183302, LOC123130818, LOC123122124, LOC123140809, LOC123188120, LOC123181089, LOC123190662, LOC123167116, LOC123067170, LOC123187056, LOC123047063, LOC123190025

MapMan bin: Solute transport
Identifier: 24
Child terms with annotated genes: Solute transport > primary active transport (625); Solute transport > carrier-mediated transport (3027); Solute transport > channels (572); Solute transport > porins (42)
